One subsystem of 16bestgem Undaria pinnatifida, a genome-scale metabolic model of Undaria pinnatifida: 14 reactions and 22 genes.

reaction | equation | compartment | EC | gene rule | PMID
medium-chain fatty acid-CoA ligase | a short-chain 2-methyl-branched fatty acid + coenzyme A + ATP -> a short-chain 2-methyl fatty acyl-CoA + diphosphate + AMP | cytosol | - | UNPIN0430CG0090 | -
RXN-21774 | a short-chain 2-methyl fatty acyl-CoA + an oxidized electron-transfer flavoprotein + H+ -> a short-chain (2E)-2-methyl-2-enoyl-CoA + a reduced electron-transfer flavoprotein | cytosol | - | UNPIN0963CG0020 | -
RXN-21779 | a short-chain (2E)-2-methyl-2-enoyl-CoA + H2O -> a short-chain (3S)-3-hydroxy-2-methylacyl-CoA | cytosol | - | (UNPIN0114CG0240) or (UNPIN0409CG0130) or (UNPIN0538CG0130) or (UNPIN0373CG0020) or (UNPIN0820CG0050) or (UNPIN1040CG0070) or (UNPIN0113CG0190) or (UNPIN0226CG0120) or (UNPIN0571CG0010 and UNPIN0031CG0080) or (UNPIN0031CG0080) | -
RXN-21782 | a short-chain (3S)-3-hydroxy-2-methylacyl-CoA + NAD+ -> a short-chain 2-methyl-3-oxoacyl-CoA + NADH + H+ | cytosol | - | UNPIN0834CG0100 | -
RXN-21785 | a short-chain 2-methyl-3-oxoacyl-CoA + coenzyme A -> a short-chain 2-methyl fatty acyl-CoA + propanoyl-CoA | cytosol | - | (UNPIN0820CG0050) or (UNPIN0409CG0130) or (UNPIN0037CG0320) or (UNPIN0992CG0020) | -
medium-chain fatty acid-CoA ligase | a medium-chain 2-methyl-branched fatty acid + coenzyme A + ATP -> a medium-chain 2-methyl fatty acyl-CoA + AMP + diphosphate | cytosol | - | UNPIN0430CG0090 | -
RXN-21775 | a medium-chain 2-methyl fatty acyl-CoA + an oxidized electron-transfer flavoprotein + H+ -> a medium-chain (2E)-2-methyl-2-enoyl-CoA + a reduced electron-transfer flavoprotein | cytosol | - | (UNPIN0034CG0110) or (UNPIN0098CG0190) | -
RXN-21780 | H2O + a medium-chain (2E)-2-methyl-2-enoyl-CoA -> a medium-chain (3S)-3-hydroxy-2-methylacyl-CoA | cytosol | - | (UNPIN0538CG0130) or (UNPIN0373CG0020) or (UNPIN1040CG0070) or (UNPIN0820CG0050) or (UNPIN0409CG0130) or (UNPIN0114CG0240) or (UNPIN0113CG0190) or (UNPIN0571CG0010 and UNPIN0031CG0080) or (UNPIN0226CG0120) or (UNPIN0031CG0080) | -
RXN-21783 | a medium-chain (3S)-3-hydroxy-2-methylacyl-CoA + NAD+ -> a medium-chain 2-methyl-3-oxoacyl-CoA + NADH + H+ | cytosol | - | (UNPIN0834CG0100) or (UNPIN0185CG0050) or (UNPIN1040CG0070) or (UNPIN0820CG0050) or (UNPIN0409CG0130) or (UNPIN0266CG0050 and UNPIN0272CG0170) or (UNPIN0571CG0010 and UNPIN0031CG0080) or (UNPIN0085CG0110) or (UNPIN0031CG0080) or (UNPIN1017CG0050) | -
RXN-21786 | a medium-chain 2-methyl-3-oxoacyl-CoA + coenzyme A -> a medium-chain 2-methyl fatty acyl-CoA + propanoyl-CoA | cytosol | - | (UNPIN0992CG0020) or (UNPIN0820CG0050) or (UNPIN0037CG0320) or (UNPIN0409CG0130) | -
long-chain-acyl-CoA dehydrogenase | a long-chain 2-methyl fatty acyl-CoA + an oxidized electron-transfer flavoprotein + H+ -> a long-chain (2E)-2-methyl-2-enoyl-CoA + a reduced electron-transfer flavoprotein | cytosol | - | UNPIN0034CG0110 | -
RXN-21781 | a long-chain (2E)-2-methyl-2-enoyl-CoA + H2O -> a long-chain (3S)-3-hydroxy-2-methylacyl-CoA | cytosol | - | (UNPIN0114CG0240) or (UNPIN0409CG0130) or (UNPIN0538CG0130) or (UNPIN0373CG0020) or (UNPIN0820CG0050) or (UNPIN1040CG0070) or (UNPIN0113CG0190) or (UNPIN0226CG0120) or (UNPIN0571CG0010 and UNPIN0031CG0080) or (UNPIN0031CG0080) | -
RXN-21784 | a long-chain (3S)-3-hydroxy-2-methylacyl-CoA + NAD+ -> a long-chain 2-methyl-3-oxoacyl-CoA + NADH + H+ | cytosol | - | (UNPIN0834CG0100) or (UNPIN0409CG0130) or (UNPIN0820CG0050) or (UNPIN0185CG0050) or (UNPIN1040CG0070) or (UNPIN0266CG0050 and UNPIN0272CG0170) or (UNPIN0571CG0010 and UNPIN0031CG0080) or (UNPIN0085CG0110) or (UNPIN0031CG0080) or (UNPIN1017CG0050) | -
RXN-21787 | a long-chain 2-methyl-3-oxoacyl-CoA + coenzyme A -> a long-chain 2-methyl fatty acyl-CoA + propanoyl-CoA | cytosol | - | (UNPIN0820CG0050) or (UNPIN0409CG0130) or (UNPIN0037CG0320) or (UNPIN0992CG0020) | -

Subsystem: 2-methyl-branched fatty acid beta-oxidation